Transport in Streptomyces yerevanensis NRRL B 16943
Subsystem of EMBL GEMs Streptomyces yerevanensis NRRL B 16943, a genome-scale metabolic model of Streptomyces yerevanensis NRRL B 16943. It holds 117 reactions and 138 genes.
The model file names no subsystems; reactions are grouped by the subsystem or pathway that their identifiers have in BiGG, VMH, KEGG or MetaCyc, so a group may be only a fragment of its pathway.

- H+ [extracellular space] + 2 Hydroxymethyl phenol [extracellular space] <=> H+ [cytosol] + 2 Hydroxymethyl phenol [cytosol]. 2  hydroxymethyl phenol transport inout via proton symport, no gene assigned.
- H+ [extracellular space] + 2-Phosphoglycolate [extracellular space] <=> 2-Phosphoglycolate [cytosol] + H+ [cytosol]. 2 Phosphoglycolate transport inout via proton symport, no gene assigned.
- 3'-AMP [extracellular space] + H+ [extracellular space] <=> H+ [cytosol] + 3'-AMP [cytosol]. 3  AMP transport inout via proton symport, no gene assigned.
- 3'-cmp [extracellular space] + H+ [extracellular space] <=> H+ [cytosol] + 3'-cmp [cytosol]. 3  CMP transport in via proton symport, no gene assigned.
- 3'-GMP [extracellular space] + H+ [extracellular space] <=> H+ [cytosol] + 3'-GMP [cytosol]. Guanosine 3  phsophate transport inout via proton symport, no gene assigned.
- 3'-UMP [extracellular space] + H+ [extracellular space] <=> H+ [cytosol] + 3'-UMP [cytosol]. 3  UMP transport in via proton symport, no gene assigned.
- 4-Hydroxy-L-threonine [extracellular space] <=> 4-Hydroxy-L-threonine [periplasm]. 4-hydroxy-L-threonine transport, encoded by WP_051745155.1.
- 5-Methylthio-D-ribose [extracellular space] + H+ [extracellular space] <=> 5-Methylthio-D-ribose [cytosol] + H+ [cytosol]. 5 Methylthio D ribose transport inout via proton symport, no gene assigned.
- L Arabinitol [extracellular space] <=> L Arabinitol [cytosol]. L arabinitol transport via passive diffusion, no gene assigned.
- Acetyl-cystine-bimane [cytosol] <=> Acetyl-cystine-bimane [extracellular space]. ACYSBMNt, no gene assigned.
- Adenosine [extracellular space] + H+ [extracellular space] => Adenosine [cytosol] + H+ [cytosol]. Adenosine transport in via proton symport, encoded by WP_051744507.1.
- ATP [cytosol] + H2O [cytosol] + L-Alanine [extracellular space] => ADP [cytosol] + L-Alanine [cytosol] + H+ [cytosol] + Phosphate [cytosol]. L-alanine transport via ABC system, encoded by WP_033318001.1 and WP_033318002.1 and WP_033318003.1 and WP_033318004.1 and WP_033320194.1.
- ATP [cytosol] + H2O [cytosol] + L-Arabinose [extracellular space] => ADP [cytosol] + L-Arabinose [cytosol] + H+ [cytosol] + Phosphate [cytosol]. L-arabinose transport via ABC system (EC 3.6.3.17), encoded by WP_033318537.1 or (WP_033324523.1 and WP_033326032.1 and WP_033328742.1).
- L-Arabinose [extracellular space] + H+ [extracellular space] <=> L-Arabinose [cytosol] + H+ [cytosol]. L-arabinose transport via proton symport, encoded by WP_033325882.1.
- Phosphoenolpyruvate [cytosol] + Arbutin [extracellular space] => Arbutin 6-phosphate [cytosol] + Pyruvate [cytosol]. Arbutin transport via PEPPyr PTS, no gene assigned.
- L-Asparagine [extracellular space] + H+ [extracellular space] <=> L-Asparagine [cytosol] + H+ [cytosol]. L asparagine reversible transport via proton symport, encoded by WP_033318528.1.
- Beta-Alanine [extracellular space] + H+ [extracellular space] => Beta-Alanine [cytosol] + H+ [cytosol]. Beta Alanine transport in via proton symport, encoded by WP_033320160.1.
- Bimane [cytosol] <=> Bimane [extracellular space]. BMNt, no gene assigned.
- H+ [extracellular space] + R R 2 3 Butanediol [extracellular space] => H+ [cytosol] + R R 2 3 Butanediol [cytosol]. Butanediol transport inout via proton symport, no gene assigned.
- ATP [cytosol] + H2O [cytosol] + Butanesulfonate [extracellular space] => ADP [cytosol] + H+ [cytosol] + Phosphate [cytosol] + Butanesulfonate [cytosol]. Butanesulfonate transport via ABC system, encoded by WP_033322583.1 and WP_033327828.1 and WP_051744508.1.
- ATP [cytosol] + Cadmium [cytosol] + H2O [cytosol] => ADP [cytosol] + H+ [cytosol] + Phosphate [cytosol] + Cadmium [extracellular space]. Cadmium transport out via ABC system (EC 3.6.3.46), encoded by WP_033318939.1 or WP_033319850.1.
- ATP [cytosol] + H2O [cytosol] + Choline [extracellular space] => ADP [cytosol] + Choline [cytosol] + H+ [cytosol] + Phosphate [cytosol]. Choline transport via ABC system, encoded by (WP_033323191.1 and WP_033325854.1) or (WP_033323189.1 and WP_033323191.1 and WP_033325149.1 and WP_051745073.1).
- ATP [cytosol] + H2O [cytosol] + Choline sulfate [extracellular space] => ADP [cytosol] + H+ [cytosol] + Phosphate [cytosol] + Choline sulfate [cytosol]. Choline sulfate transport in via ABC system, no gene assigned.
- Calcium [extracellular space] + Citrate [extracellular space] + H+ [extracellular space] => Calcium [cytosol] + Citrate [cytosol] + H+ [cytosol]. Citrate transport in via Ca complex, encoded by WP_033328534.1.
- Co2+ [cytosol] <=> Co2+ [extracellular space]. Cobalt (Co+2) transport via diffusion (extracellular to cytoplasm), encoded by WP_033317949.1.
- ATP [cytosol] + H2O [cytosol] + L-Carnitine [extracellular space] => ADP [cytosol] + L-Carnitine [cytosol] + H+ [cytosol] + Phosphate [cytosol]. L-carnitine transport via ABC system, encoded by (WP_033323191.1 and WP_033325854.1) or (WP_033323189.1 and WP_033323191.1 and WP_033325149.1 and WP_051745073.1).
- Cytosine [extracellular space] + H+ [extracellular space] => Cytosine [cytosol] + H+ [cytosol]. Cytosine transport in via proton symport, encoded by WP_051744507.1.
- H+ [extracellular space] + Diacetyl [cytosol] => H+ [cytosol] + Diacetyl [extracellular space]. Diacetyl transport out via proton antiport, no gene assigned.
- D-Alanine [extracellular space] + H+ [extracellular space] <=> D-Alanine [cytosol] + H+ [cytosol]. D-alanine transport via proton symport, encoded by WP_033325902.1.
- Dihydroxyacetone [extracellular space] <=> Dihydroxyacetone [cytosol]. Dihydroxyacetone transport via facilitated diffusion, no gene assigned.
- ATP [cytosol] + H2O [cytosol] + Cys-Gly [extracellular space] => ADP [cytosol] + Cys-Gly [cytosol] + H+ [cytosol] + Phosphate [cytosol]. Dipeptide transport via ABC system  cgly, encoded by WP_033319242.1 and WP_033319930.1 and WP_033323346.1 and WP_051744577.1.
- H+ [extracellular space] + D-Serine [extracellular space] <=> H+ [cytosol] + D-Serine [cytosol]. D-serine transport via proton symport, encoded by WP_033325902.1.
- 1-deoxy-D-xylulose [extracellular space] <=> 1-deoxy-D-xylulose [periplasm]. 1-deoxy-d-xyluose transport, encoded by WP_051745155.1.
- Ethanolamine [extracellular space] + H+ [extracellular space] => Ethanolamine [cytosol] + H+ [cytosol]. Ethanolamine transport inout via proton symport, encoded by WP_033323425.1.
- ATP [cytosol] + H2O [cytosol] + Ethanesulfonate [extracellular space] => ADP [cytosol] + H+ [cytosol] + Phosphate [cytosol] + Ethanesulfonate [cytosol]. Ethanesulfonate transport via ABC system, encoded by WP_033322583.1 and WP_033327828.1 and WP_051744508.1.
- ATP [cytosol] + H2O [cytosol] + Fe2+ [extracellular space] => ADP [cytosol] + Fe2+ [cytosol] + H+ [cytosol] + Phosphate [cytosol]. Iron (II) transport via ABC system, encoded by WP_033328072.1 or (WP_033318791.1 and WP_033321465.1) or (WP_033322823.1 and WP_033322824.1 and WP_051744644.1).
- ATP [cytosol] + H2O [cytosol] + Fe3+ [extracellular space] => ADP [cytosol] + Fe3+ [cytosol] + H+ [cytosol] + Phosphate [cytosol]. Iron (III) transport via ABC system (EC 3.6.3.30), encoded by WP_033318791.1 and WP_033321465.1.
- Fe3+ [extracellular space] => Fe3+ [cytosol]. Ferric iron uptake, plasma membrane, encoded by WP_033325584.1 and WP_033325585.1 and WP_033325587.1.
- ATP [cytosol] + H2O [cytosol] + 2 Citrate [extracellular space] + Fe3+ [extracellular space] => ADP [cytosol] + 2 Citrate [cytosol] + Fe3+ [cytosol] + H+ [cytosol] + Phosphate [cytosol]. Iron  III  dicitrate transport via ABC system, encoded by WP_033328902.1 and WP_033328903.1 and WP_033328946.1.
- Phosphoenolpyruvate [cytosol] + D-Fructose [extracellular space] => D-Fructose 1-phosphate [cytosol] + Pyruvate [cytosol]. D-fructose transport via PEP:Pyr PTS, encoded by WP_033326888.1 or (WP_033321883.1 and WP_033326888.1).
- D-Fructose [periplasm] + H+ [periplasm] => D-Fructose [cytosol] + H+ [cytosol]. D-fructose transport in via proton symport (periplasm), encoded by WP_033324163.1.
- Fumarate [extracellular space] + H+ [extracellular space] <=> Fumarate [cytosol] + H+ [cytosol]. Fumarate reversible transport via symport, encoded by WP_033320963.1 or WP_033322939.1.
- D-Galactonate [extracellular space] + H+ [extracellular space] <=> D-Galactonate [cytosol] + H+ [cytosol]. D-galactonate transport via proton symport, reversible, no gene assigned.
- D-Galactose [extracellular space] + H+ [extracellular space] => D-Galactose [cytosol] + H+ [cytosol]. D galactose transport in via proton symport, encoded by WP_033321551.1 or WP_033325882.1.
- Phosphoenolpyruvate [cytosol] + Galactitol [extracellular space] => Galactitol 1-phosphate [cytosol] + Pyruvate [cytosol]. Galactitol transport via PEP:Pyr PTS, no gene assigned.
- D-Galacturonate [extracellular space] + H+ [extracellular space] <=> D-Galacturonate [cytosol] + H+ [cytosol]. D-galacturonate transport via proton symport, reversible, encoded by WP_033325965.1 or WP_063742148.1.
- ATP [cytosol] + H2O [cytosol] + D-Glucose [extracellular space] => ADP [cytosol] + D-Glucose [cytosol] + H+ [cytosol] + Phosphate [cytosol]. D-glucose transport via ABC system (EC 3.6.3.17), encoded by WP_033328426.1 and WP_033328427.1 and WP_033328428.1.
- H+ [extracellular space] + D Gluconate [extracellular space] => H+ [cytosol] + D Gluconate [cytosol]. D gluconate transport via proton symport, encoded by WP_033323661.1.
- D-Gluconate [extracellular space] + H+ [extracellular space] <=> D-Gluconate [cytosol] + H+ [cytosol]. D-gluconate transport via proton symport, reversible, encoded by WP_033323661.1 or WP_033328825.1.
- Phosphoenolpyruvate [cytosol] + D-Glucose [extracellular space] => D-Glucose 6-phosphate [cytosol] + Pyruvate [cytosol]. D-glucose transport via PEP:Pyr PTS, encoded by WP_033321884.1 or (WP_033321884.1 and WP_078492190.1).
- D-Glucuronate [extracellular space] + H+ [extracellular space] <=> D-Glucuronate [cytosol] + H+ [cytosol]. D-glucuronate transport via proton symport, reversible, encoded by WP_033325965.1 or WP_063742148.1.
- ATP [cytosol] + H2O [cytosol] + L-Glutamine [extracellular space] => ADP [cytosol] + L-Glutamine [cytosol] + H+ [cytosol] + Phosphate [cytosol]. L-glutamine transport via ABC system (EC 3.6.3.21), encoded by (WP_033317817.1 and WP_033320079.1 and WP_033328880.1) or (WP_033318909.1 and WP_033324603.1 and WP_051744432.1 and WP_051744489.1).
- ATP [cytosol] + H2O [cytosol] + L-Glutamate [extracellular space] => ADP [cytosol] + L-Glutamate [cytosol] + H+ [cytosol] + Phosphate [cytosol]. L-glutamate transport via ABC system (EC 3.6.3.21), encoded by WP_033317815.1 and WP_033317816.1.
- L-Glutamate [extracellular space] + H+ [extracellular space] <=> L-Glutamate [cytosol] + H+ [cytosol]. L glutamate transport via proton symport  reversible, encoded by WP_033328765.1.
- ATP [cytosol] + H2O [cytosol] + Beta-1,3/1,4-glucan (Barley, n=6, Glc beta1->3,4 Glc) [extracellular space] => ADP [cytosol] + H+ [cytosol] + Phosphate [cytosol] + Beta-1,3/1,4-glucan (Barley, n=6, Glc beta1->3,4 Glc) [cytosol]. Glucan transport via ATP transporter, no gene assigned.
- ATP [cytosol] + H2O [cytosol] + Beta-1,3/1,4-glucan (Barley, n=4, Glc beta1->3,4 Glc) [extracellular space] => ADP [cytosol] + H+ [cytosol] + Phosphate [cytosol] + Beta-1,3/1,4-glucan (Barley, n=4, Glc beta1->3,4 Glc) [cytosol]. Glucan transport via ATP transporter, no gene assigned.
- ATP [cytosol] + H2O [cytosol] + Glycine betaine [extracellular space] => ADP [cytosol] + Glycine betaine [cytosol] + H+ [cytosol] + Phosphate [cytosol]. Glycine betaine transport via ABC system, encoded by (WP_033323191.1 and WP_033325854.1) or (WP_033329134.1 and WP_051745220.1 and WP_051745222.1) or (WP_033323189.1 and WP_033323191.1 and WP_033325149.1 and WP_051745073.1).
- Glycine betaine [extracellular space] + H+ [extracellular space] <=> Glycine betaine [cytosol] + H+ [cytosol]. Glycine betaine transport via proton symport, reversible, encoded by WP_033321610.1.
- ATP [cytosol] + H2O [cytosol] + Glycerol 3-phosphate [extracellular space] => ADP [cytosol] + Glycerol 3-phosphate [cytosol] + H+ [cytosol] + Phosphate [cytosol]. Sn-Glycerol 3-phosphate transport via ABC system (EC 3.6.3.20), encoded by (WP_033317840.1 and WP_033320727.1 and WP_033320755.1) or (WP_033317840.1 and WP_033317862.1 and WP_033320755.1 and WP_033322308.1) or (WP_033325088.1 and WP_033325996.1 and WP_033328535.1 and WP_078491954.1) or (WP_033325101.1 and WP_033325538.1 and WP_033325539.1 and WP_033328535.1).
- Glycerol [extracellular space] => Glycerol [cytosol]. Glycerol transport via uniport (facilitated diffusion), encoded by WP_033321877.1.
- ATP [cytosol] + H2O [cytosol] + Hexanesulfonate [extracellular space] => ADP [cytosol] + H+ [cytosol] + Phosphate [cytosol] + Hexanesulfonate [cytosol]. Hexanesulfonate transport via ABC system, encoded by WP_033322583.1 and WP_033327828.1 and WP_051744508.1.
- H+ [extracellular space] + Hydroquinone [extracellular space] <=> H+ [cytosol] + Hydroquinone [cytosol]. Hydroquinone transport inout via proton symport, no gene assigned.
- ATP [cytosol] + H2O [cytosol] + L-Isoleucine [extracellular space] => ADP [cytosol] + H+ [cytosol] + L-Isoleucine [cytosol] + Phosphate [cytosol]. L-isoleucine transport via ABC system, encoded by WP_033318001.1 and WP_033318002.1 and WP_033318003.1 and WP_033318004.1 and WP_033320194.1.
- H+ [extracellular space] + Inosine [extracellular space] => H+ [cytosol] + Inosine [cytosol]. Inosine transport in via proton symport, encoded by WP_051744507.1.
- ATP [cytosol] + H2O [cytosol] + Myo-Inositol [extracellular space] => ADP [cytosol] + H+ [cytosol] + Myo-Inositol [cytosol] + Phosphate [cytosol]. Inositol transport in via ABC transport, encoded by WP_033320958.1 and WP_033320959.1 and WP_033320960.1 and WP_033328535.1.
- H+ [extracellular space] + Myo-Inositol [extracellular space] <=> H+ [cytosol] + Myo-Inositol [cytosol]. Inositol transport in via proton symport, encoded by WP_033318227.1.
- ATP [cytosol] + H2O [cytosol] + Isethionate [extracellular space] => ADP [cytosol] + H+ [cytosol] + Phosphate [cytosol] + Isethionate [cytosol]. Isethionate transport via ABC system, encoded by WP_033322583.1 and WP_033327828.1 and WP_051744508.1.
- ATP [cytosol] + H2O [cytosol] + Lactose [extracellular space] => ADP [cytosol] + H+ [cytosol] + Lactose [cytosol] + Phosphate [cytosol]. Lactose transport via ABC system (import), encoded by (WP_033319786.1 and WP_033319788.1 and WP_033328742.1) or (WP_033324890.1 and WP_033326430.1 and WP_033326487.1).
- ATP [cytosol] + H2O [cytosol] + L-Leucine [extracellular space] => ADP [cytosol] + H+ [cytosol] + L-Leucine [cytosol] + Phosphate [cytosol]. L-leucine transport via ABC system, encoded by WP_033318001.1 and WP_033318002.1 and WP_033318003.1 and WP_033318004.1 and WP_033320194.1.
- L-Lactate [cytosol] + H+ [extracellular space] => H+ [cytosol] + L-Lactate [extracellular space]. L LACt3, encoded by WP_033326009.1.
- ATP [cytosol] + H2O [cytosol] + Laminaribiose [extracellular space] => ADP [cytosol] + H+ [cytosol] + Phosphate [cytosol] + Laminaribiose [cytosol]. Laminoribiose transport via ABC-transporter, no gene assigned.
- L-Lysine [cytosol] + H+ [extracellular space] => H+ [cytosol] + L-Lysine [extracellular space]. L lysine transport out via proton antiport reversible, encoded by WP_033323472.1.
- H+ [extracellular space] + L-Malate [extracellular space] <=> H+ [cytosol] + L-Malate [cytosol]. L malate reversible transport via proton symport, encoded by WP_033320963.1 or WP_033322939.1.
- H+ [periplasm] + L-Malate [periplasm] <=> H+ [cytosol] + L-Malate [cytosol]. Malate transport via diffusion (periplasm to cytosol), no gene assigned.
- ATP [cytosol] + H2O [cytosol] + Maltose [extracellular space] => ADP [cytosol] + H+ [cytosol] + Maltose [cytosol] + Phosphate [cytosol]. Maltose transport via ABC system (EC 3.6.3.19), encoded by (WP_033318675.1 and WP_033319235.1 and WP_033325826.1) or (WP_033318675.1 and WP_033325538.1 and WP_033325539.1) or (WP_033328426.1 and WP_033328427.1 and WP_033328428.1) or (WP_033328767.1 and WP_033328768.1 and WP_033328769.1) or (WP_033325101.1 and WP_033325538.1 and WP_033325539.1 and WP_033328535.1).
- ATP [cytosol] + H2O [cytosol] + Maltoheptaose [extracellular space] => ADP [cytosol] + H+ [cytosol] + Maltoheptaose [cytosol] + Phosphate [cytosol]. MALTHPabc, encoded by WP_033328426.1 and WP_033328427.1 and WP_033328428.1.
- Phosphoenolpyruvate [cytosol] + Maltose [extracellular space] => Maltose 6'-phosphate [cytosol] + Pyruvate [cytosol]. Maltose transport via PEP:Pyr PTS, no gene assigned.
- ATP [cytosol] + H2O [cytosol] + Mannotetraose [extracellular space] => ADP [cytosol] + H+ [cytosol] + Phosphate [cytosol] + Mannotetraose [cytosol]. Mannotetraose transport via ABC transporter, no gene assigned.
- ATP [cytosol] + H2O [cytosol] + L-Methionine [extracellular space] => ADP [cytosol] + H+ [cytosol] + L-Methionine [cytosol] + Phosphate [cytosol]. L-methionine transport via ABC system, encoded by WP_033324859.1 and WP_033324860.1 and WP_033328283.1.
- Magnesium [extracellular space] => Magnesium [cytosol]. Magnesium transport in/out via permease (no H+), encoded by WP_033317949.1 or WP_033319970.1.
- ATP [cytosol] + H2O [cytosol] + Mn2+ [extracellular space] => ADP [cytosol] + H+ [cytosol] + Mn2+ [cytosol] + Phosphate [cytosol]. Manganese transport via ABC system (EC 3.6.3.35), encoded by WP_033320864.1 and WP_033325854.1.
- Phosphoenolpyruvate [cytosol] + D-Mannitol [extracellular space] => D-Mannitol 1-phosphate [cytosol] + Pyruvate [cytosol]. Mannitol transport via PEP:Pyr PTS, no gene assigned.
- H+ [extracellular space] + Mn2+ [extracellular space] => H+ [cytosol] + Mn2+ [cytosol]. Manganese transport in via proton symport, encoded by WP_033323659.1.
- ATP [cytosol] + H2O [cytosol] + Methanesulfonate [extracellular space] => ADP [cytosol] + H+ [cytosol] + Methanesulfonate [cytosol] + Phosphate [cytosol]. Methanesulfonate transport via ABC system, encoded by WP_033322583.1 and WP_033327828.1 and WP_051744508.1.
- Sodium [cytosol] + 2 H+ [extracellular space] => 2 H+ [cytosol] + Sodium [extracellular space]. Sodium proton antiporter (H:NA is 2), encoded by WP_033321748.1.
- ATP [cytosol] + H2O [cytosol] + Nickel [extracellular space] => ADP [cytosol] + H+ [cytosol] + Nickel [cytosol] + Phosphate [cytosol]. Nickel transport via ABC system (EC 3.6.3.24), no gene assigned.
- H+ [periplasm] + Undecaprenyl diphosphate galactose-rhamnose-mannose-abequose-acetyl [cytosol] => H+ [cytosol] + Undecaprenyl diphosphate galactose-rhamnose-mannose-abequose-acetyl [periplasm]. O-antigen unit (O5) translocase, no gene assigned.
- Undecaprenyl diphosphate galactose-rhamnose-mannose-abequose-acetyl [periplasm] => Undecaprenyl diphosphate galactose-rhamnose-mannose-abequose-acetyl [extracellular space]. O-antigen unit (O5) translocase, no gene assigned.
- Phthiocerol dimycocerosate A (Mtb) [cytosol] => Phthiocerol dimycocerosate A (Mtb) [extracellular space]. Pdima translocase, no gene assigned.
- ATP [cytosol] + H2O [cytosol] + Phosphate [extracellular space] => ADP [cytosol] + H+ [cytosol] + 2 Phosphate [cytosol]. Phosphate transport via ABC system (EC 3.6.3.27), encoded by WP_033328600.1.
- ATP [cytosol] + H2O [cytosol] + L-Proline [extracellular space] => ADP [cytosol] + H+ [cytosol] + Phosphate [cytosol] + L-Proline [cytosol]. L-proline transport via ABC system, encoded by (WP_033323191.1 and WP_033325854.1) or (WP_033329134.1 and WP_051745220.1 and WP_051745222.1) or (WP_033323189.1 and WP_033323191.1 and WP_033325149.1 and WP_051745073.1).
- ATP [cytosol] + H2O [cytosol] + D-Ribose [extracellular space] => ADP [cytosol] + H+ [cytosol] + Phosphate [cytosol] + D-Ribose [cytosol]. D-ribose transport via ABC system (EC 3.6.3.17), encoded by (WP_033328426.1 and WP_033328427.1 and WP_033328428.1) or (WP_033320697.1 and WP_033320698.1 and WP_033320699.1 and WP_033320700.1).
- H+ [extracellular space] + L-Serine [extracellular space] <=> H+ [cytosol] + L-Serine [cytosol]. L serine reversible transport via proton symport, encoded by WP_033325902.1.
- H+ [extracellular space] + Shikimate [extracellular space] <=> H+ [cytosol] + Shikimate [cytosol]. SKMt2, encoded by WP_033323095.1.
- H+ [extracellular space] + Sulfate [extracellular space] => H+ [cytosol] + Sulfate [cytosol]. Sulfate transport in via proton symport, encoded by WP_033319471.1 or WP_033319726.1.
- ATP [cytosol] + H2O [cytosol] + Sulfoacetate [extracellular space] => ADP [cytosol] + H+ [cytosol] + Phosphate [cytosol] + Sulfoacetate [cytosol]. Sulfoacetate transport via ABC system, encoded by WP_033322583.1 and WP_033327828.1 and WP_051744508.1.
- Succinate [cytosol] + L-tartrate [extracellular space] <=> L-tartrate [cytosol] + Succinate [extracellular space]. Tartrate/succinate antiporter, no gene assigned.
- ATP [cytosol] + H2O [cytosol] + Taurine [extracellular space] => ADP [cytosol] + H+ [cytosol] + Phosphate [cytosol] + Taurine [cytosol]. Taurine transport via ABC system (EC 3.6.3.36), encoded by WP_033322583.1 and WP_033327828.1 and WP_051744508.1.
- H+ [extracellular space] + L-Threonine [extracellular space] <=> H+ [cytosol] + L-Threonine [cytosol]. L threonine reversible transport via proton symport, encoded by WP_078491900.1.
- ATP [cytosol] + H2O [cytosol] + Trehalose [extracellular space] => ADP [cytosol] + H+ [cytosol] + Phosphate [cytosol] + Trehalose [cytosol]. Trehalose  transport via ABC system, encoded by WP_033328426.1 and WP_033328427.1 and WP_033328428.1.
- H+ [extracellular space] + Uracil [extracellular space] => H+ [cytosol] + Uracil [cytosol]. Uracil transport in via proton symport, encoded by WP_033317982.1 or WP_033320171.1.
- H+ [extracellular space] + Urate [extracellular space] <=> H+ [cytosol] + Urate [cytosol]. Urate permease, encoded by WP_033318664.1.
- ATP [cytosol] + H2O [cytosol] + L-Valine [extracellular space] => ADP [cytosol] + H+ [cytosol] + Phosphate [cytosol] + L-Valine [cytosol]. L-valine transport via ABC system, encoded by WP_033318001.1 and WP_033318002.1 and WP_033318003.1 and WP_033318004.1 and WP_033320194.1.
- H+ [extracellular space] + Xanthine [extracellular space] => H+ [cytosol] + Xanthine [cytosol]. Xanthine transport in via proton symport, encoded by WP_033318664.1.
- ATP [cytosol] + H2O [cytosol] + Xylotriose [extracellular space] => ADP [cytosol] + H+ [cytosol] + Phosphate [cytosol] + Xylotriose [cytosol]. Xylotriose ABC transport, no gene assigned.
- ATP [cytosol] + H2O [cytosol] + D-Xylose [extracellular space] => ADP [cytosol] + H+ [cytosol] + Phosphate [cytosol] + D-Xylose [cytosol]. D-xylose transport via ABC system, encoded by (WP_033319049.1 and WP_033319052.1 and WP_033319427.1) or (WP_033320711.1 and WP_033320783.1 and WP_033325845.1) or (WP_033328426.1 and WP_033328427.1 and WP_033328428.1).
- ATP [cytosol] + H2O [cytosol] + Xylan (4 backbone units, 1 glcur side chain) [extracellular space] => ADP [cytosol] + H+ [cytosol] + Phosphate [cytosol] + Xylan (4 backbone units, 1 glcur side chain) [cytosol]. Oligo-xylan ABC transport, no gene assigned.
- ATP [cytosol] + H2O [cytosol] + Xylobiose [extracellular space] => ADP [cytosol] + H+ [cytosol] + Phosphate [cytosol] + Xylobiose [cytosol]. Xylobiose ABC transport, no gene assigned.
- H+ [extracellular space] + D-Xylose [extracellular space] => H+ [cytosol] + D-Xylose [cytosol]. D-xylose transport in via proton symport, encoded by WP_033320458.1 or WP_033325882.1.
- Cadmium [cytosol] + H+ [extracellular space] + Potassium [extracellular space] => H+ [cytosol] + Potassium [cytosol] + Cadmium [extracellular space]. Cadminum transport out via antiport, encoded by WP_033319797.1.
- Potassium [cytosol] + Sodium [extracellular space] => Sodium [cytosol] + Potassium [extracellular space]. NAKtr, encoded by WP_078491779.1.
- ATP [cytosol] + H2O [cytosol] + Potassium [extracellular space] => ADP [cytosol] + H+ [cytosol] + Potassium [cytosol] + Phosphate [cytosol]. Potassium ABC transporter (EC 3.6.3.12), encoded by WP_033320156.1 and WP_033320157.1 and WP_078491745.1.
- Potassium [extracellular space] => Potassium [cytosol]. Potassium transport via uniport (facilitated diffusion), encoded by WP_033320669.1.
- Zinc [cytosol] + H+ [extracellular space] + Potassium [extracellular space] => H+ [cytosol] + Potassium [cytosol] + Zinc [extracellular space]. Zinc transport out via antiport, encoded by WP_033319797.1.
- ATP [cytosol] + H2O [cytosol] + Zinc [extracellular space] => ADP [cytosol] + H+ [cytosol] + Phosphate [cytosol] + Zinc [cytosol]. Zinc transport via ABC system (EC 3.6.3.5), encoded by WP_033320864.1 and WP_033325854.1.
- ATP [cytosol] + H2O [cytosol] + Cu2+ [extracellular space] => ADP [cytosol] + Cu2+ [cytosol] + H+ [cytosol] + Phosphate [cytosol]. Copper transport via ABC system (EC 3.6.3.4), encoded by WP_033325962.1.
- ATP [cytosol] + Cu2+ [cytosol] + H2O [cytosol] => ADP [cytosol] + H+ [cytosol] + Phosphate [cytosol] + Cu2+ [extracellular space]. Copper export via ATPase (EC 3.6.3.4), encoded by WP_033321246.1 or WP_033325962.1 or WP_078491982.1.